Organism: Scaptodrosophila lebanonensis. Proteins placed by automatic annotation (unreviewed entries).

Other members. Genes: LOC115630836 (A0A6J2U3Y5)

Pathway: protein lipoylation via exogenous pathway (protein modification) in Scaptodrosophila lebanonensis.
